Transferases: transferring phosphorus-containing groups (EC 2.7) in the metabolic network rhea_BACCR of Bacillus cereus (strain ATCC 14579 / DSM 31 / CCUG 7414 / JCM 2152 / NBRC 15305 / NCIMB 9373 / NCTC 2599 / NRRL B-3711)

- glutamate 5-kinase: ADP + L-glutamyl 5-phosphate <=> ATP + L-glutamate [generic compartment 1]. Genes: BC_2975. EC 2.7.2.11
- hydroxyethylthiazole kinase: ADP + H(+) + 4-methyl-5-(2-phosphooxyethyl)-thiazole <=> ATP + 5-(2-hydroxyethyl)-4-methylthiazole [generic compartment 1]. Genes: thiM. EC 2.7.1.50
- homoserine kinase: ADP + O-phospho-L-homoserine + H(+) <=> ATP + L-homoserine [generic compartment 1]. Genes: BC_1966. EC 2.7.1.39
- NAD(+) kinase: ADP + NADP(+) + H(+) <=> NAD(+) + ATP [generic compartment 1]. Genes: BC_1199 or EJ379_RS23710. EC 2.7.1.23
- pantothenate kinase: ADP + H(+) + (R)-4'-phosphopantothenate <=> ATP + (R)-pantothenate [generic compartment 1]. Genes: coaW or EJ379_RS00380. EC 2.7.1.33
- thymidine kinase: ADP + H(+) + dTMP <=> ATP + thymidine [generic compartment 1]. Genes: EJ379_RS27240. EC 2.7.1.21
- diadenylate cyclase: 3',3'-c-di-AMP + 2 diphosphate <=> 2 ATP [generic compartment 1]. Genes: disA. EC 2.7.7.85
- anhydro-N-acetylmuramic acid kinase: N-acetyl-beta-D-muramate 6-phosphate + ADP + H(+) <=> ATP + 1,6-anhydro-N-acetyl-beta-muramate + H2O [generic compartment 1]. Genes: anmK. EC 2.7.1.170
- 4-(cytidine 5'-diphospho)-2-C-methyl-D-erythritol kinase: ADP + 4-CDP-2-C-methyl-D-erythritol 2-phosphate + H(+) <=> ATP + 4-CDP-2-C-methyl-D-erythritol [generic compartment 1]. Genes: BC_0050. EC 2.7.1.148
- 2-C-methyl-D-erythritol 4-phosphate cytidylyltransferase: CTP + H(+) + 2-C-methyl-D-erythritol 4-phosphate <=> diphosphate + 4-CDP-2-C-methyl-D-erythritol [generic compartment 1]. Genes: ispD. EC 2.7.7.60
- tRNA nucleotidyltransferase: tRNA(n) + a ribonucleoside 5'-diphosphate <=> tRNA(n+1) + phosphate [generic compartment 1]. Genes: BC_4494. EC 2.7.7.56
- holo-[acyl-carrier-protein] synthase: holo-[ACP] + adenosine 3',5'-bisphosphate <=> apo-[ACP] + CoA [generic compartment 1]. Genes: acpS. EC 2.7.8.7
- CCA tRNA nucleotidyltransferase: a tRNA precursor + 2 CTP + ATP <=> a tRNA with a 3' CCA end + 3 diphosphate [generic compartment 1]. Genes: EJ379_RS07780. EC 2.7.7.72
- non-specific serine/threonine protein kinase: O-phospho-L-seryl-[protein] + ADP <=> L-seryl-[protein] + ATP [generic compartment 1]. Genes: rsbW or BC_4073. EC 2.7.11.1
- nucleoside-diphosphate kinase: ADP + a ribonucleoside 5'-triphosphate <=> ATP + a ribonucleoside 5'-diphosphate [generic compartment 1]. Genes: BC_1515. EC 2.7.4.6
- ATP-polyphosphate phosphotransferase: [phosphate](n+1) + ADP <=> [phosphate](n) + ATP [generic compartment 1]. Genes: EJ379_RS20415. EC 2.7.4.1
- DNA-directed RNA polymerase: RNA(n) + a ribonucleoside 5'-triphosphate <=> diphosphate + RNA(n+1) [generic compartment 1]. Genes: BC_0158 or BC_0122 or rpoC or BC_3976 or rpoZ. EC 2.7.7.6
- polyribonucleotide nucleotidyltransferase: RNA(n) + a ribonucleoside 5'-diphosphate <=> RNA(n+1) + phosphate [generic compartment 1]. Genes: BC_3805. EC 2.7.7.8
- DNA-directed DNA polymerase: diphosphate + DNA(n+1) <=> DNA(n) + a 2'-deoxyribonucleoside 5'-triphosphate [generic compartment 1]. Genes: BC_3816 or BC_4142. EC 2.7.7.7
- protein arginine kinase: L-arginyl-[protein] + ATP <=> N(omega)-phospho-L-arginyl-[protein] + ADP [generic compartment 1]. Genes: mcsB. EC 2.7.14.1
- [pyruvate, phosphate dikinase] kinase: N(tele)-phospho-L-histidyl/L-threonyl-[pyruvate, phosphate dikinase] + ADP <=> N(tele)-phospho-L-histidyl/O-phospho-L-threonyl-[pyruvate, phosphate dikinase] + AMP [generic compartment 1]. Genes: EJ379_RS21965. EC 2.7.11.32
- ([Pyruvate, phosphate dikinase] phosphate) phosphotransferase: N(tele)-phospho-L-histidyl/L-threonyl-[pyruvate, phosphate dikinase] + diphosphate <=> N(tele)-phospho-L-histidyl/O-phospho-L-threonyl-[pyruvate, phosphate dikinase] + phosphate [generic compartment 1]. Genes: EJ379_RS21965. EC 2.7.4.27
- nucleoside-diphosphate kinase: ADP + a 2'-deoxyribonucleoside 5'-triphosphate <=> ATP + a 2'-deoxyribonucleoside 5'-diphosphate [generic compartment 1]. Genes: BC_1515. EC 2.7.4.6
- non-specific serine/threonine protein kinase: L-threonyl-[protein] + ATP <=> O-phospho-L-threonyl-[protein] + ADP [generic compartment 1]. Genes: rsbW or BC_4073. EC 2.7.11.1
- protein adenylyltransferase: L-tyrosyl-[protein] + ATP <=> O-(5'-adenylyl)-L-tyrosyl-[protein] + diphosphate [generic compartment 1]. Genes: EJ379_RS17900. EC 2.7.7.108
- protein adenylyltransferase: L-threonyl-[protein] + ATP <=> 3-O-(5'-adenylyl)-L-threonyl-[protein] + diphosphate [generic compartment 1]. Genes: EJ379_RS17900. EC 2.7.7.108
- rifampicin phosphotransferase: AMP + 2 H(+) + 21-phosphorifampicin + phosphate <=> ATP + rifampicin + H2O [generic compartment 1]. Genes: ppsA. EC 2.7.9.6
- protein adenylyltransferase: 3-O-(5'-adenylyl)-L-seryl-[protein] + diphosphate <=> L-seryl-[protein] + ATP [generic compartment 1]. Genes: EJ379_RS17900. EC 2.7.7.108
- guanylate kinase: GMP + ATP <=> GDP + ADP [generic compartment 1]. Genes: BC_3869. EC 2.7.4.8
- nicotinate-nucleotide adenylyltransferase: deamido-NAD(+) + diphosphate <=> nicotinate beta-D-ribonucleotide + ATP + H(+) [generic compartment 1]. Genes: nadD. EC 2.7.7.18
- sulfate adenylyltransferase: adenosine 5'-phosphosulfate + diphosphate <=> ATP + H(+) + sulfate [generic compartment 1]. Genes: sat. EC 2.7.7.4
- UMP kinase: UDP + ADP <=> UMP + ATP [generic compartment 1]. Genes: pyrH. EC 2.7.4.22
- uridine/cytidine kinase: uridine + ATP <=> ADP + UMP + H(+) [generic compartment 1]. Genes: BC_4375. EC 2.7.1.48
- ribose-phosphate diphosphokinase: alpha-D-ribofuranose 5-phosphate + ATP <=> 5-phospho-alpha-D-ribose 1-diphosphate + AMP + 3 H(+) [generic compartment 1]. Genes: BC_0055. EC 2.7.6.1
- pantetheine-phosphate adenylyltransferase: 3'-dephospho-CoA + diphosphate <=> ATP + H(+) + (R)-4'-phosphopantetheine [generic compartment 1]. Genes: BC_3929. EC 2.7.7.3
- (d)CMP kinase: CDP + ADP <=> CMP + ATP [generic compartment 1]. Genes: BC_1497. EC 2.7.4.25
- dephospho-CoA kinase: 3'-dephospho-CoA + ATP <=> ADP + CoA + H(+) [generic compartment 1]. Genes: coaE. EC 2.7.1.24
- S-methyl-5-thioribose kinase: ADP + 5-(methylsulfanyl)-alpha-D-ribose 1-phosphate + H(+) <=> ATP + 5-(methylsulfanyl)-D-ribose [generic compartment 1]. Genes: mtnK. EC 2.7.1.100
- glycerol kinase: ADP + sn-glycerol 3-phosphate + H(+) <=> ATP + glycerol [generic compartment 1]. Genes: glpK. EC 2.7.1.30
- UDP-N-acetylglucosamine diphosphorylase: UTP + N-acetyl-alpha-D-glucosamine 1-phosphate + H(+) <=> diphosphate + UDP-N-acetyl-alpha-D-glucosamine [generic compartment 1]. Genes: glmU. EC 2.7.7.23
- phospho-N-acetylmuramoyl-pentapeptide-transferase: UMP + di-trans,octa-cis-undecaprenyl diphospho-N-acetyl-alpha-D-muramoyl-L-alanyl-D-glutamyl-meso-2,6-diaminopimeloyl-D-alanyl-D-alanine <=> di-trans,octa-cis-undecaprenyl phosphate + UDP-N-acetyl-alpha-D-muramoyl-L-alanyl-gamma-D-glutamyl-meso-2,6-diaminopimeloyl-D-alanyl-D-alanine [generic compartment 1]. Genes: BC_3913. EC 2.7.8.13
- molybdenum cofactor guanylyltransferase: GTP + Mo-molybdopterin + H(+) <=> diphosphate + Mo-molybdopterin guanine dinucleotide [generic compartment 1]. Genes: EJ379_RS24300. EC 2.7.7.77
- glucose-1-phosphate adenylyltransferase: diphosphate + ADP-alpha-D-glucose <=> alpha-D-glucose 1-phosphate + ATP + H(+) [generic compartment 1]. Genes: glgC. EC 2.7.7.27
- 6-phosphofructokinase: beta-D-fructose 6-phosphate + ATP <=> ADP + beta-D-fructose 1,6-bisphosphate + H(+) [generic compartment 1]. Genes: BC_4600. EC 2.7.1.11
- uridine/cytidine kinase: CMP + ADP + H(+) <=> cytidine + ATP [generic compartment 1]. Genes: BC_4375. EC 2.7.1.48
- acetylglutamate kinase: ADP + N-acetyl-L-glutamyl 5-phosphate <=> ATP + N-acetyl-L-glutamate [generic compartment 1]. Genes: argB. EC 2.7.2.8
- acetate kinase: ADP + acetyl phosphate <=> ATP + acetate [generic compartment 1]. Genes: BC_4637. EC 2.7.2.1
- adenylate kinase: 2 ADP <=> AMP + ATP [generic compartment 1]. Genes: EJ379_RS00785. EC 2.7.4.3
- butyrate kinase: ADP + butanoyl phosphate <=> ATP + butanoate [generic compartment 1]. Genes: BC_4161. EC 2.7.2.7
- (d)CMP kinase: ADP + dCDP <=> ATP + dCMP [generic compartment 1]. Genes: BC_1497. EC 2.7.4.25
- dTMP kinase: ADP + dTDP <=> ATP + dTMP [generic compartment 1]. Genes: tmk. EC 2.7.4.9
